Momilactone biosynthesis

Organism: Brassica napus
Source: Plant Reactome R-BNA-1119308; GO: diterpene phytoalexin biosynthetic process (GO:0051502)

Inferred computationally, by protein orthology, from the curated rice pathway; names of forms and residue numbers follow that pathway's proteins.

Part of: Secondary metabolism

Steps in order:

(1) geranylgeranyl diphosphate->syn-copalyl diphosphate
Inputs: geranylgeranyl diphosphate
Outputs: syn-copalyl diphosphate
Compartment: plastid stroma
Catalysed by: Homologues of ent-kaurene synthase (LOC_OS04G09900.1)
Where:
  geranylgeranyl diphosphate = 2-trans,6-trans,10-trans-geranylgeranyl diphosphate
  syn-copalyl diphosphate = 5alpha,9beta,10alpha-labda-8(20),13-dien-15-yl diphosphate
  Homologues of ent-kaurene synthase (LOC_OS04G09900.1) = any of GSBRNA2T00018243001, LOC106426697, GSBRNA2T00151663001, GSBRNA2T00002371001
Leads to: step 2

(2) syn-copalyl diphosphate->9beta-pimara-7,15-diene
Inputs: syn-copalyl diphosphate
Outputs: 9beta-pimara-7,15-diene
Compartment: plastid stroma
Catalysed by: Homologues of ent-sandaracopimaradiene synthase (LOC_OS12G30824.1)
Where:
  Homologues of ent-sandaracopimaradiene synthase (LOC_OS12G30824.1) = any of LOC106354788, LOC106430723

Participating genes (6): GSBRNA2T00002371001, GSBRNA2T00018243001, GSBRNA2T00151663001, LOC106354788, LOC106426697, LOC106430723